Amino acid metabolism > degradation > branched-chain amino acid > branched-chain alpha-keto acid dehydrogenase complex > E1 2-oxoisovalerate dehydrogenase subcomplex
Prasinoderma coloniale, MapMan bin assignment (PLAZA 5.0)

Identifier: 4.2.7.2.1
Parent bin: Amino acid metabolism > degradation > branched-chain amino acid > branched-chain alpha-keto acid dehydrogenase complex
Child terms with annotated genes: Amino acid metabolism > degradation > branched-chain amino acid > branched-chain alpha-keto acid dehydrogenase complex > E1 2-oxoisovalerate dehydrogenase subcomplex > subunit beta (1)

Amino acid metabolism > degradation > branched-chain amino acid > branched-chain alpha-keto acid dehydrogenase complex > E1 2-oxoisovalerate dehydrogenase subcomplex > subunit beta (1):
- PRCOL_00005038
